RNA polymerase - Candidatus Ruthia endofausta
KEGG pathway reo03020
Organism: Candidatus Ruthia endofausta (Prokaryotes > Bacteria > other Gammaproteobacteria > Ruthturnera)
Derived from the reference map by orthology, which does not show that the pathway is active here.
Class: Genetic Information Processing > Transcription

Genes
rpoB (HUE58_00050): DNA-directed RNA polymerase subunit beta [K03043; EC 2.7.7.6]
rpoC (HUE58_00055): DNA-directed RNA polymerase subunit beta' [K03046; EC 2.7.7.6]
rpoA (HUE58_03855): DNA-directed RNA polymerase subunit alpha [K03040; EC 2.7.7.6]
rpoZ (HUE58_01535): DNA-directed RNA polymerase subunit omega [K03060; EC 2.7.7.6]
